Guanine degradation in Paracidovorax konjaci

Class: Purine metabolism. Proteins placed by automatic annotation (unreviewed entries).

Sub-pathway: xanthine from guanine
Step 1 of 1: guanine deaminase (EC 3.5.4.3). Genes: SAMN04489710_101214 (A0A1I1RKV9)
  guanine + H2O + H(+) = xanthine + NH4(+) [RHEA:14665]
